Spliceosome - Montipora foliosa (part 1 of 2)
KEGG pathway mfoo03040
Organism: Montipora foliosa (Eukaryotes > Animals > other Eumetazoa > Cnidarians)
Genes are placed on KEGG's reference pathway by orthology. The organism may not use every step.
Only part of this genome's gene assignments is listed here.
Class: Genetic Information Processing > Transcription

## Genes
- 137985524: heat shock cognate 71 kDa protein-like [K03283]
- 137992626: heat shock cognate 71 kDa protein-like [K03283]
- 137992627: heat shock cognate 71 kDa protein-like [K03283]
- 138008997: heat shock protein 70 A1-like [K03283]
- 137979120: SNW domain-containing protein 1-like [K06063]
- 137992047: peptidyl-prolyl cis-trans isomerase E-like [K09564; EC 5.2.1.8]
- 137997212: peptidyl-prolyl cis-trans isomerase H-like [K09567; EC 5.2.1.8]
- 137975767: pre-mRNA-processing factor 19-like [K10599; EC 2.3.2.27]
- 137996995: small nuclear ribonucleoprotein-associated protein B'-like [K11086]
- 137983322: small nuclear ribonucleoprotein Sm D1-like [K11087]
- 137992784: small nuclear ribonucleoprotein Sm D1-like [K11087]
- 137977550: small nuclear ribonucleoprotein Sm D3-like [K11088]
- 137974379: U2 small nuclear ribonucleoprotein A'-like [K11092]
- 137969545: U1 small nuclear ribonucleoprotein 70 kDa-like [K11093]
- 138006412: U1 small nuclear ribonucleoprotein A-like [K11094]
- 138002504: U1 small nuclear ribonucleoprotein C-like [K11095]
- 137978523: small nuclear ribonucleoprotein Sm D2 [K11096]
- 138007849: small nuclear ribonucleoprotein E-like [K11097]
- 138011812: small nuclear ribonucleoprotein F [K11098]
- 138006816: small nuclear ribonucleoprotein G-like [K11099]
- 137984334: U4\/U6.U5 tri-snRNP-associated protein 1-like [K11984]
- 137993198: U6 snRNA-associated Sm-like protein LSm2 [K12621]
- 138010783: U6 snRNA-associated Sm-like protein LSm3 [K12622]
- 137973671: probable U6 snRNA-associated Sm-like protein LSm4 [K12623]
- 137984273: U6 snRNA-associated Sm-like protein LSm5 isoform X1 [K12624]
- 137989068: U6 snRNA-associated Sm-like protein LSm6 [K12625]
- 138008298: U6 snRNA-associated Sm-like protein LSm7 [K12626]
- 138010601: U6 snRNA-associated Sm-like protein LSm8 [K12627]
- 137993440: U4\/U6 small nuclear ribonucleoprotein Prp4-like [K12662]
- 137993687: peptidyl-prolyl cis-trans isomerase-like 1 [K12733; EC 5.2.1.8]
- 137986932: heterogeneous nuclear ribonucleoprotein A3 homolog 1-like [K12741]
- 137993391: heterogeneous nuclear ribonucleoprotein A1-like [K12741]
- 137993393: heterogeneous nuclear ribonucleoprotein A0-like [K12741]
- 138012609: probable ATP-dependent RNA helicase DDX46 isoform X1 [K12811; EC 5.6.2.7]
- 137993731: spliceosome RNA helicase Ddx39b [K12812; EC 5.6.2.7]
- 137995520: pre-mRNA-splicing factor ATP-dependent RNA helicase DHX16-like [K12813; EC 5.6.2.6]
- 137997571: pre-mRNA-splicing factor ATP-dependent RNA helicase PRP16-like [K12815; EC 5.6.2.6]
- 137996568: pre-mRNA-processing factor 17-like [K12816]
- 138011489: pre-mRNA-splicing factor 18-like [K12817]
- 137999095: uncharacterized protein [K12818; EC 5.6.2.6]
- 138012425: ATP-dependent RNA helicase DHX8-like [K12818; EC 5.6.2.6]
- 138006348: pre-mRNA-splicing factor SLU7-like isoform X1 [K12819]
- 138006393: putative pre-mRNA-splicing factor ATP-dependent RNA helicase PRP1 [K12820; EC 5.6.2.6]
- 138007195: pre-mRNA-processing factor 40 homolog B-like [K12821]
- 137980035: RNA-binding protein 25-like isoform X1 [K12822]
- 137969434: uncharacterized protein [K12823; EC 5.6.2.7]
- 138006246: transcription elongation regulator 1-like [K12824]
- 138003768: splicing factor 3A subunit 1-like [K12825]
- 138003216: splicing factor 3A subunit 2-like [K12826]
- 137996610: splicing factor 3A subunit 3-like isoform X1 [K12827]
- 137969002: splicing factor 3B subunit 1-like [K12828]
- 137979193: splicing factor 3B subunit 2-like [K12829]
- 137997769: splicing factor 3B subunit 3-like [K12830]
- 137997194: splicing factor 3B subunit 4-like [K12831]
- 137972103: splicing factor 3B subunit 5-like [K12832]
- 138004363: splicing factor 3B subunit 6-like [K12833]
- 137969745: PHD finger-like domain-containing protein 5A [K12834]
- 138012897: ATP-dependent RNA helicase DDX42-like [K12835; EC 5.6.2.7]
- 137982696: splicing factor U2AF 26 kDa subunit-like isoform X1 [K12836]
- 137969420: splicing factor U2AF 50 kDa subunit-like [K12837]
- 138006341: poly(U)-binding-splicing factor PUF60-like isoform X1 [K12838]
- 138002945: survival of motor neuron-related-splicing factor 30-like [K12839]
- 138002948: survival of motor neuron-related-splicing factor 30-like [K12839]
- 138011380: splicing factor 45-like isoform X1 [K12840]
- 137973150: calcium homeostasis endoplasmic reticulum protein-like isoform X1 [K12841]
- 137982779: U2 snRNP-associated SURP motif-containing protein-like [K12842]
- 137983686: U2 snRNP-associated SURP motif-containing protein-like [K12842]
- 137999511: U4\/U6 small nuclear ribonucleoprotein Prp3-like [K12843]
- 137978521: U4\/U6 small nuclear ribonucleoprotein Prp31-like [K12844]
- 137970363: NHP2-like protein 1 [K12845]
- 138005914: ubiquitin carboxyl-terminal hydrolase 39-like [K12847]
- 137993084: zinc finger matrin-type protein 2-like [K12848]
- 137972409: pre-mRNA-splicing factor 38A-like [K12849]
- 137993148: pre-mRNA-splicing factor 38B-like isoform X1 [K12850]
- 138013369: 116 kDa U5 small nuclear ribonucleoprotein component-like [K12852]
- 138006368: U5 small nuclear ribonucleoprotein 200 kDa helicase-like [K12854; EC 5.6.2.6]
- 138003385: pre-mRNA-processing factor 6-like [K12855]
- 138004591: pre-mRNA-processing factor 6-like [K12855]
- 138004557: U5 small nuclear ribonucleoprotein 40 kDa protein-like isoform X1 [K12857]
- 138006217: U5 small nuclear ribonucleoprotein 40 kDa protein-like isoform X1 [K12857]
- 138013040: probable ATP-dependent RNA helicase DDX23 [K12858; EC 5.6.2.7]
- 137976569: thioredoxin-like protein 4A [K12859]
- 137997062: cell division cycle 5-related protein-like [K12860]
- 137997070: cell division cycle 5-related protein-like [K12860]
- 137995067: pre-mRNA-splicing factor SPF27-like [K12861]
- 138000797: pleiotropic regulator 1-like [K12862]
- 137982035: spliceosome-associated protein CWC15 homolog [K12863]
- 137996098: beta-catenin-like protein 1 isoform X1 [K12864]
- 138011381: polyglutamine-binding protein 1-like [K12865]
- 137970760: WW domain-binding protein 11-like [K12866]
- 137993193: pre-mRNA-splicing factor SYF1-like [K12867]
- 137996923: pre-mRNA-splicing factor syf2-like [K12868]
- 137985065: crooked neck-like protein 1 [K12869]
- 138009494: pre-mRNA-splicing factor ISY1 homolog [K12870]
- 137968940: coiled-coil domain-containing protein 12-like [K12871]
- 138004492: pre-mRNA-splicing factor RBM22-like [K12872]
- 138004718: pre-mRNA-splicing factor RBM22-like [K12872]
- 137969851: protein BUD31 homolog [K12873]
- 137979485: RNA helicase aquarius-like [K12874]
- 137992083: RNA-binding protein 8A-like [K12876]
- 138006152: protein mago nashi homolog [K12877]
- 137976064: THO complex subunit 1-like [K12878]
- 138000221: THO complex subunit 2-like [K12879]
- 137993373: THO complex subunit 3-like [K12880]
- 137970502: aly\/REF export factor 2-like [K12881]
- 137992680: nuclear cap-binding protein subunit 1-like [K12882]
- 137983338: nuclear cap-binding protein subunit 2-like [K12883]
- 138004221: RNA-binding motif protein, X chromosome-like isoform X1 [K12885]
- 137991999: heterogeneous nuclear ribonucleoprotein K-like [K12886]
- 137976117: serine\/arginine-rich splicing factor 1-like [K12890]
- 137977509: serine\/arginine-rich splicing factor 1-like [K12890]
- 137972010: serine\/arginine-rich splicing factor 2-like [K12891]
- 137975709: probable splicing factor, arginine\/serine-rich 6 [K12892]
- 137969337: serine\/arginine-rich splicing factor 6-like isoform X1 [K12893]
- 137976000: serine\/arginine-rich splicing factor 6-like [K12893]
- 137997043: serine\/arginine-rich splicing factor 5-like [K12893]
- 137997383: serine\/arginine-rich splicing factor 6-like isoform X1 [K12893]
- 137973259: probable splicing factor, arginine\/serine-rich 6 [K12896]
- 138012989: transformer-2 protein homolog beta-like isoform X1 [K12897]
- 138007247: serine\/arginine-rich splicing factor 10-like [K12900]
- 137978393: eukaryotic initiation factor 4A-III [K13025; EC 5.6.2.7]
- 138004462: splicing factor 1-like [K13095]
- 138009449: G-patch domain and KOW motifs-containing protein-like [K13101]
- 137997496: BUD13 homolog [K13106]
- 137983610: RNA-binding motif protein, X-linked 2-like isoform X1 [K13107]
- 138010615: smad nuclear-interacting protein 1-like isoform X1 [K13108]
- 137975972: THO complex subunit 5 homolog isoform X1 [K13174]
- 137969925: THO complex subunit 6 homolog [K13175]
- 138011491: THO complex subunit 7 homolog [K13176]
- 137978004: U1 spliceosomal RNA [K14276]
- 137978016: U1 spliceosomal RNA [K14276]
- 137978027: U1 spliceosomal RNA [K14276]
- 137978039: U1 spliceosomal RNA [K14276]
- 137978050: U1 spliceosomal RNA [K14276]
- 137978063: U1 spliceosomal RNA [K14276]
- 137978074: U1 spliceosomal RNA [K14276]
- 137978086: U1 spliceosomal RNA [K14276]
- 137978098: U1 spliceosomal RNA [K14276]
- 137978111: U1 spliceosomal RNA [K14276]
- 137981227: U1 spliceosomal RNA [K14276]
- 137981228: U1 spliceosomal RNA [K14276]
- 137981229: U1 spliceosomal RNA [K14276]
- 137981231: U1 spliceosomal RNA [K14276]
- 137981232: U1 spliceosomal RNA [K14276]
- 137981233: U1 spliceosomal RNA [K14276]
- 137982129: U1 spliceosomal RNA [K14276]
- 137982134: U1 spliceosomal RNA [K14276]
- 137982140: U1 spliceosomal RNA [K14276]
- 137982147: U1 spliceosomal RNA [K14276]
- 137982154: U1 spliceosomal RNA [K14276]
- 137982167: U1 spliceosomal RNA [K14276]
- 137982175: U1 spliceosomal RNA [K14276]
- 137982655: U1 spliceosomal RNA [K14276]
- 137982661: U1 spliceosomal RNA [K14276]
- 137982671: U1 spliceosomal RNA [K14276]
- 137982678: U1 spliceosomal RNA [K14276]
- 137982685: U1 spliceosomal RNA [K14276]
- 137982689: U1 spliceosomal RNA [K14276]
- 137982695: U1 spliceosomal RNA [K14276]
- 137982701: U1 spliceosomal RNA [K14276]
- 137982704: U1 spliceosomal RNA [K14276]
- 137982711: U1 spliceosomal RNA [K14276]
- 137982718: U1 spliceosomal RNA [K14276]
- 137982726: U1 spliceosomal RNA [K14276]
- 137982736: U1 spliceosomal RNA [K14276]
- 137982740: U1 spliceosomal RNA [K14276]
- 137982745: U1 spliceosomal RNA [K14276]
- 137982751: U1 spliceosomal RNA [K14276]
- 137982756: U1 spliceosomal RNA [K14276]
- 137985862: U1 spliceosomal RNA [K14276]
- 137985863: U1 spliceosomal RNA [K14276]
- 137985864: U1 spliceosomal RNA [K14276]
- 137985865: U1 spliceosomal RNA [K14276]
- 137985866: U1 spliceosomal RNA [K14276]
- 137985867: U1 spliceosomal RNA [K14276]
- 137985868: U1 spliceosomal RNA [K14276]
- 137985869: U1 spliceosomal RNA [K14276]
- 137985870: U1 spliceosomal RNA [K14276]
- 137985871: U1 spliceosomal RNA [K14276]
- 137985873: U1 spliceosomal RNA [K14276]
- 137985874: U1 spliceosomal RNA [K14276]
- 137985875: U1 spliceosomal RNA [K14276]
- 137985876: U1 spliceosomal RNA [K14276]
- 137985877: U1 spliceosomal RNA [K14276]
- 137985878: U1 spliceosomal RNA [K14276]
- 137985879: U1 spliceosomal RNA [K14276]
- 137985880: U1 spliceosomal RNA [K14276]
- 137985881: U1 spliceosomal RNA [K14276]
- 137985883: U1 spliceosomal RNA [K14276]
- 137985885: U1 spliceosomal RNA [K14276]
- 137985886: U1 spliceosomal RNA [K14276]
- 137985887: U1 spliceosomal RNA [K14276]
- 137985889: U1 spliceosomal RNA [K14276]
- 137985894: U1 spliceosomal RNA [K14276]
- 137985895: U1 spliceosomal RNA [K14276]
- 137985896: U1 spliceosomal RNA [K14276]
- 137985897: U1 spliceosomal RNA [K14276]
- 137985898: U1 spliceosomal RNA [K14276]
- 137985899: U1 spliceosomal RNA [K14276]
- 137985900: U1 spliceosomal RNA [K14276]
- 137986042: U1 spliceosomal RNA [K14276]
- 137986043: U1 spliceosomal RNA [K14276]
- 137986044: U1 spliceosomal RNA [K14276]
- 137986045: U1 spliceosomal RNA [K14276]
- 137986046: U1 spliceosomal RNA [K14276]
- 137986047: U1 spliceosomal RNA [K14276]
- 137986129: U1 spliceosomal RNA [K14276]
- 137986131: U1 spliceosomal RNA [K14276]
- 137986132: U1 spliceosomal RNA [K14276]
- 137986133: U1 spliceosomal RNA [K14276]
- 137986134: U1 spliceosomal RNA [K14276]
- 137986135: U1 spliceosomal RNA [K14276]
- 137986136: U1 spliceosomal RNA [K14276]
- 137986137: U1 spliceosomal RNA [K14276]
- 137986138: U1 spliceosomal RNA [K14276]
- 137986139: U1 spliceosomal RNA [K14276]
- 137986140: U1 spliceosomal RNA [K14276]
- 137986142: U1 spliceosomal RNA [K14276]
- 137986143: U1 spliceosomal RNA [K14276]
- 137986144: U1 spliceosomal RNA [K14276]
- 137986145: U1 spliceosomal RNA [K14276]
- 137986146: U1 spliceosomal RNA [K14276]
- 137986147: U1 spliceosomal RNA [K14276]
- 137986148: U1 spliceosomal RNA [K14276]
- 137986149: U1 spliceosomal RNA [K14276]
- 137986150: U1 spliceosomal RNA [K14276]
- 137986151: U1 spliceosomal RNA [K14276]
- 137986153: U1 spliceosomal RNA [K14276]
- 137986154: U1 spliceosomal RNA [K14276]
- 137986155: U1 spliceosomal RNA [K14276]
- 137986156: U1 spliceosomal RNA [K14276]
- 137986276: U1 spliceosomal RNA [K14276]
- 137986277: U1 spliceosomal RNA [K14276]
- 137986278: U1 spliceosomal RNA [K14276]
- 137986279: U1 spliceosomal RNA [K14276]
- 137986281: U1 spliceosomal RNA [K14276]
- 137986282: U1 spliceosomal RNA [K14276]
- 137986283: U1 spliceosomal RNA [K14276]
- 137986284: U1 spliceosomal RNA [K14276]
- 137986285: U1 spliceosomal RNA [K14276]
- 137986286: U1 spliceosomal RNA [K14276]
- 137986287: U1 spliceosomal RNA [K14276]
- 137986432: U1 spliceosomal RNA [K14276]
- 137986433: U1 spliceosomal RNA [K14276]
- 137986434: U1 spliceosomal RNA [K14276]
- 137986435: U1 spliceosomal RNA [K14276]
- 137986436: U1 spliceosomal RNA [K14276]
- 137986438: U1 spliceosomal RNA [K14276]
- 137986439: U1 spliceosomal RNA [K14276]
- 137986441: U1 spliceosomal RNA [K14276]
- 137986442: U1 spliceosomal RNA [K14276]
- 137986443: U1 spliceosomal RNA [K14276]
- 137986475: U1 spliceosomal RNA [K14276]
- 137986476: U1 spliceosomal RNA [K14276]
- 137986477: U1 spliceosomal RNA [K14276]
- 137986478: U1 spliceosomal RNA [K14276]
- 137986479: U1 spliceosomal RNA [K14276]
- 137986480: U1 spliceosomal RNA [K14276]
- 137986482: U1 spliceosomal RNA [K14276]
- 137986557: U1 spliceosomal RNA [K14276]
- 137986558: U1 spliceosomal RNA [K14276]
- 137986559: U1 spliceosomal RNA [K14276]
- 137986560: U1 spliceosomal RNA [K14276]
- 137986561: U1 spliceosomal RNA [K14276]
- 137986562: U1 spliceosomal RNA [K14276]
- 137986564: U1 spliceosomal RNA [K14276]
- 137986565: U1 spliceosomal RNA [K14276]
- 137986566: U1 spliceosomal RNA [K14276]
- 137986569: U1 spliceosomal RNA [K14276]
- 137986570: U1 spliceosomal RNA [K14276]
- 137986571: U1 spliceosomal RNA [K14276]
- 137986572: U1 spliceosomal RNA [K14276]
- 137986573: U1 spliceosomal RNA [K14276]
- 137986574: U1 spliceosomal RNA [K14276]
- 137986577: U1 spliceosomal RNA [K14276]
- 137986578: U1 spliceosomal RNA [K14276]
- 137986637: U1 spliceosomal RNA [K14276]
- 137986639: U1 spliceosomal RNA [K14276]
- 137986640: U1 spliceosomal RNA [K14276]
- 137986641: U1 spliceosomal RNA [K14276]
- 137986642: U1 spliceosomal RNA [K14276]
- 137986643: U1 spliceosomal RNA [K14276]
- 137986645: U1 spliceosomal RNA [K14276]
- 137986646: U1 spliceosomal RNA [K14276]
- 137986647: U1 spliceosomal RNA [K14276]
- 137986719: U1 spliceosomal RNA [K14276]
- 137986720: U1 spliceosomal RNA [K14276]
- 137986721: U1 spliceosomal RNA [K14276]
- 137986722: U1 spliceosomal RNA [K14276]
- 137986723: U1 spliceosomal RNA [K14276]
- 137986893: U1 spliceosomal RNA [K14276]
- 137986894: U1 spliceosomal RNA [K14276]
- 137986895: U1 spliceosomal RNA [K14276]
- 137986896: U1 spliceosomal RNA [K14276]
- 137986897: U1 spliceosomal RNA [K14276]
- 137986899: U1 spliceosomal RNA [K14276]
- 137986900: U1 spliceosomal RNA [K14276]
- 137986901: U1 spliceosomal RNA [K14276]
- 137986902: U1 spliceosomal RNA [K14276]
- 137986904: U1 spliceosomal RNA [K14276]
- 137986905: U1 spliceosomal RNA [K14276]
- 137986906: U1 spliceosomal RNA [K14276]
- 137986907: U1 spliceosomal RNA [K14276]
- 137986908: U1 spliceosomal RNA [K14276]
- 137986909: U1 spliceosomal RNA [K14276]
- 137986910: U1 spliceosomal RNA [K14276]
- 137986911: U1 spliceosomal RNA [K14276]
- 137987049: U1 spliceosomal RNA [K14276]
- 137987050: U1 spliceosomal RNA [K14276]
- 137987051: U1 spliceosomal RNA [K14276]
- 137987052: U1 spliceosomal RNA [K14276]
- 137987053: U1 spliceosomal RNA [K14276]
- 137987054: U1 spliceosomal RNA [K14276]
- 137987056: U1 spliceosomal RNA [K14276]
- 137987057: U1 spliceosomal RNA [K14276]
- 137987058: U1 spliceosomal RNA [K14276]
- 137987059: U1 spliceosomal RNA [K14276]
- 137987060: U1 spliceosomal RNA [K14276]
- 137987061: U1 spliceosomal RNA [K14276]
- 137987062: U1 spliceosomal RNA [K14276]
- 137987063: U1 spliceosomal RNA [K14276]
- 137987064: U1 spliceosomal RNA [K14276]
- 137987065: U1 spliceosomal RNA [K14276]
- 137987068: U1 spliceosomal RNA [K14276]
- 137987069: U1 spliceosomal RNA [K14276]
- 137987104: U1 spliceosomal RNA [K14276]
- 137987105: U1 spliceosomal RNA [K14276]
- 137987106: U1 spliceosomal RNA [K14276]
- 137987107: U1 spliceosomal RNA [K14276]
- 137987108: U1 spliceosomal RNA [K14276]
- 137987109: U1 spliceosomal RNA [K14276]
- 137987110: U1 spliceosomal RNA [K14276]
- 137987112: U1 spliceosomal RNA [K14276]
- 137987114: U1 spliceosomal RNA [K14276]
- 137987115: U1 spliceosomal RNA [K14276]
- 137987116: U1 spliceosomal RNA [K14276]
- 137987117: U1 spliceosomal RNA [K14276]
- 137987118: U1 spliceosomal RNA [K14276]
- 137987119: U1 spliceosomal RNA [K14276]
- 137987120: U1 spliceosomal RNA [K14276]
- 137987210: U1 spliceosomal RNA [K14276]
- 137987211: U1 spliceosomal RNA [K14276]
- 137987212: U1 spliceosomal RNA [K14276]
- 137987213: U1 spliceosomal RNA [K14276]
- 137987214: U1 spliceosomal RNA [K14276]
- 137987215: U1 spliceosomal RNA [K14276]
- 137987216: U1 spliceosomal RNA [K14276]
- 137987253: U1 spliceosomal RNA [K14276]
- 137987254: U1 spliceosomal RNA [K14276]
- 137987256: U1 spliceosomal RNA [K14276]
- 137987258: U1 spliceosomal RNA [K14276]
- 137987259: U1 spliceosomal RNA [K14276]
- 137987260: U1 spliceosomal RNA [K14276]
- 137987261: U1 spliceosomal RNA [K14276]
- 137987262: U1 spliceosomal RNA [K14276]
- 137987263: U1 spliceosomal RNA [K14276]
- 137987264: U1 spliceosomal RNA [K14276]
- 137987265: U1 spliceosomal RNA [K14276]
- 137987311: U1 spliceosomal RNA [K14276]
- 137987312: U1 spliceosomal RNA [K14276]
- 137987313: U1 spliceosomal RNA [K14276]
- 137987314: U1 spliceosomal RNA [K14276]
- 137987315: U1 spliceosomal RNA [K14276]
- 137987316: U1 spliceosomal RNA [K14276]
- 137987317: U1 spliceosomal RNA [K14276]
- 137987613: U1 spliceosomal RNA [K14276]
- 137987614: U1 spliceosomal RNA [K14276]
- 137987615: U1 spliceosomal RNA [K14276]
- 137987616: U1 spliceosomal RNA [K14276]
- 137987617: U1 spliceosomal RNA [K14276]
- 137987619: U1 spliceosomal RNA [K14276]
- 137987620: U1 spliceosomal RNA [K14276]
- 137987621: U1 spliceosomal RNA [K14276]
- 137987623: U1 spliceosomal RNA [K14276]
- 137987624: U1 spliceosomal RNA [K14276]
- 137987625: U1 spliceosomal RNA [K14276]
- 137987626: U1 spliceosomal RNA [K14276]
- 137987627: U1 spliceosomal RNA [K14276]
- 137987628: U1 spliceosomal RNA [K14276]
- 137987629: U1 spliceosomal RNA [K14276]
- 137987630: U1 spliceosomal RNA [K14276]
- 137987631: U1 spliceosomal RNA [K14276]
- 137989879: U1 spliceosomal RNA [K14276]
- 137989881: U1 spliceosomal RNA [K14276]
- 137989882: U1 spliceosomal RNA [K14276]
- 137989883: U1 spliceosomal RNA [K14276]
- 137989884: U1 spliceosomal RNA [K14276]
- 137989885: U1 spliceosomal RNA [K14276]
- 137989886: U1 spliceosomal RNA [K14276]
- 137989887: U1 spliceosomal RNA [K14276]
- 137989888: U1 spliceosomal RNA [K14276]
- 137989889: U1 spliceosomal RNA [K14276]
- 137989891: U1 spliceosomal RNA [K14276]
- 137989893: U1 spliceosomal RNA [K14276]
- 137989894: U1 spliceosomal RNA [K14276]
- 137990098: U1 spliceosomal RNA [K14276]
- 137990099: U1 spliceosomal RNA [K14276]
- 137990100: U1 spliceosomal RNA [K14276]
- 137990101: U1 spliceosomal RNA [K14276]
- 137990102: U1 spliceosomal RNA [K14276]
- 137990103: U1 spliceosomal RNA [K14276]
- 137990104: U1 spliceosomal RNA [K14276]
- 137990105: U1 spliceosomal RNA [K14276]
- 137990106: U1 spliceosomal RNA [K14276]
- 137990107: U1 spliceosomal RNA [K14276]
- 137990109: U1 spliceosomal RNA [K14276]
- 137990110: U1 spliceosomal RNA [K14276]
- 137990111: U1 spliceosomal RNA [K14276]
- 137990112: U1 spliceosomal RNA [K14276]
- 137990113: U1 spliceosomal RNA [K14276]
- 137990174: U1 spliceosomal RNA [K14276]
- 137990175: U1 spliceosomal RNA [K14276]
- 137990176: U1 spliceosomal RNA [K14276]
- 137990177: U1 spliceosomal RNA [K14276]
- 137990178: U1 spliceosomal RNA [K14276]
- 137990179: U1 spliceosomal RNA [K14276]
- 137990181: U1 spliceosomal RNA [K14276]
- 137990182: U1 spliceosomal RNA [K14276]
- 137990183: U1 spliceosomal RNA [K14276]
- 137990184: U1 spliceosomal RNA [K14276]
- 137990185: U1 spliceosomal RNA [K14276]
- 137990186: U1 spliceosomal RNA [K14276]
- 137990187: U1 spliceosomal RNA [K14276]
- 137990188: U1 spliceosomal RNA [K14276]
- 137990190: U1 spliceosomal RNA [K14276]
- 137990191: U1 spliceosomal RNA [K14276]
- 137990193: U1 spliceosomal RNA [K14276]
- 137990194: U1 spliceosomal RNA [K14276]
- 137990229: U1 spliceosomal RNA [K14276]
- 137990230: U1 spliceosomal RNA [K14276]
- 137990231: U1 spliceosomal RNA [K14276]
- 137990233: U1 spliceosomal RNA [K14276]
- 137990234: U1 spliceosomal RNA [K14276]
- 137990235: U1 spliceosomal RNA [K14276]
- 137990236: U1 spliceosomal RNA [K14276]
- 137990237: U1 spliceosomal RNA [K14276]
- 137990238: U1 spliceosomal RNA [K14276]
- 137990240: U1 spliceosomal RNA [K14276]
- 137990241: U1 spliceosomal RNA [K14276]
- 137990242: U1 spliceosomal RNA [K14276]
- 137990297: U1 spliceosomal RNA [K14276]
- 137990299: U1 spliceosomal RNA [K14276]
- 137990300: U1 spliceosomal RNA [K14276]
- 137990301: U1 spliceosomal RNA [K14276]
- 137990302: U1 spliceosomal RNA [K14276]
- 137990303: U1 spliceosomal RNA [K14276]
- 137990304: U1 spliceosomal RNA [K14276]
- 137990306: U1 spliceosomal RNA [K14276]
- 137990307: U1 spliceosomal RNA [K14276]
- 137990308: U1 spliceosomal RNA [K14276]
- 137990309: U1 spliceosomal RNA [K14276]
- 137990310: U1 spliceosomal RNA [K14276]
- 137990311: U1 spliceosomal RNA [K14276]
- 137990312: U1 spliceosomal RNA [K14276]
- 137990313: U1 spliceosomal RNA [K14276]
- 137990314: U1 spliceosomal RNA [K14276]
- 137990315: U1 spliceosomal RNA [K14276]
- 137990344: U1 spliceosomal RNA [K14276]
- 137990345: U1 spliceosomal RNA [K14276]
- 137990346: U1 spliceosomal RNA [K14276]
- 137990347: U1 spliceosomal RNA [K14276]
- 137990349: U1 spliceosomal RNA [K14276]
- 137990350: U1 spliceosomal RNA [K14276]
- 137990351: U1 spliceosomal RNA [K14276]
- 137990352: U1 spliceosomal RNA [K14276]
- 137990353: U1 spliceosomal RNA [K14276]
- 137990355: U1 spliceosomal RNA [K14276]
- 137990374: U1 spliceosomal RNA [K14276]
- 137990375: U1 spliceosomal RNA [K14276]
- 137990376: U1 spliceosomal RNA [K14276]
- 137990377: U1 spliceosomal RNA [K14276]
- 137990378: U1 spliceosomal RNA [K14276]
- 137990379: U1 spliceosomal RNA [K14276]
- 137990380: U1 spliceosomal RNA [K14276]
- 137990382: U1 spliceosomal RNA [K14276]
- 137990516: U1 spliceosomal RNA [K14276]
- 137990517: U1 spliceosomal RNA [K14276]
- 137990518: U1 spliceosomal RNA [K14276]
- 137990519: U1 spliceosomal RNA [K14276]
- 137990520: U1 spliceosomal RNA [K14276]
- 137990521: U1 spliceosomal RNA [K14276]
- 137990522: U1 spliceosomal RNA [K14276]
- 137990523: U1 spliceosomal RNA [K14276]
- 137990524: U1 spliceosomal RNA [K14276]
- 137990526: U1 spliceosomal RNA [K14276]
- 137990527: U1 spliceosomal RNA [K14276]
- 137990528: U1 spliceosomal RNA [K14276]
- 137990529: U1 spliceosomal RNA [K14276]
- 137990531: U1 spliceosomal RNA [K14276]
- 137990532: U1 spliceosomal RNA [K14276]
- 137990533: U1 spliceosomal RNA [K14276]
- 137998191: U1 spliceosomal RNA [K14276]
- 137998202: U1 spliceosomal RNA [K14276]
- 137998214: U1 spliceosomal RNA [K14276]
- 137998218: U1 spliceosomal RNA [K14276]
- 137998219: U1 spliceosomal RNA [K14276]
- 138001533: U1 spliceosomal RNA [K14276]
- 138001534: U1 spliceosomal RNA [K14276]
- 138001535: U1 spliceosomal RNA [K14276]
- 138001537: U1 spliceosomal RNA [K14276]
- 138001538: U1 spliceosomal RNA [K14276]
- 138001540: U1 spliceosomal RNA [K14276]
- 138001541: U1 spliceosomal RNA [K14276]
- 138001542: U1 spliceosomal RNA [K14276]
- 138001543: U1 spliceosomal RNA [K14276]
- 138001544: U1 spliceosomal RNA [K14276]
- 138001545: U1 spliceosomal RNA [K14276]
- 138001546: U1 spliceosomal RNA [K14276]
- 138001547: U1 spliceosomal RNA [K14276]
- 138001548: U1 spliceosomal RNA [K14276]
- 138001549: U1 spliceosomal RNA [K14276]
- 138001551: U1 spliceosomal RNA [K14276]
- 138001553: U1 spliceosomal RNA [K14276]
- 138001554: U1 spliceosomal RNA [K14276]
- 138001555: U1 spliceosomal RNA [K14276]
- 138001556: U1 spliceosomal RNA [K14276]
- 138001557: U1 spliceosomal RNA [K14276]
- 138001558: U1 spliceosomal RNA [K14276]
- 138001559: U1 spliceosomal RNA [K14276]
- 138001560: U1 spliceosomal RNA [K14276]
- 138001561: U1 spliceosomal RNA [K14276]
- 138001563: U1 spliceosomal RNA [K14276]
- 138001564: U1 spliceosomal RNA [K14276]
- 138001565: U1 spliceosomal RNA [K14276]
- 138001566: U1 spliceosomal RNA [K14276]
- 138001567: U1 spliceosomal RNA [K14276]
- 138001569: U1 spliceosomal RNA [K14276]
- 138001570: U1 spliceosomal RNA [K14276]
- 138001571: U1 spliceosomal RNA [K14276]
- 138001573: U1 spliceosomal RNA [K14276]
- 138001575: U1 spliceosomal RNA [K14276]
- 138001667: U1 spliceosomal RNA [K14276]
- 138001669: U1 spliceosomal RNA [K14276]
- 138001670: U1 spliceosomal RNA [K14276]
- 138001671: U1 spliceosomal RNA [K14276]
- 138001672: U1 spliceosomal RNA [K14276]
- 138001673: U1 spliceosomal RNA [K14276]
- 138009162: U1 spliceosomal RNA [K14276]
- 138009164: U1 spliceosomal RNA [K14276]
- 138009165: U1 spliceosomal RNA [K14276]
- 138009167: U1 spliceosomal RNA [K14276]
- 138009168: U1 spliceosomal RNA [K14276]
- 138009169: U1 spliceosomal RNA [K14276]
- 138009170: U1 spliceosomal RNA [K14276]
- 138009171: U1 spliceosomal RNA [K14276]
- 138011921: U1 spliceosomal RNA [K14276]
- 138011923: U1 spliceosomal RNA [K14276]
- 138011924: U1 spliceosomal RNA [K14276]
- 138011925: U1 spliceosomal RNA [K14276]
- 138011926: U1 spliceosomal RNA [K14276]
- 138011927: U1 spliceosomal RNA [K14276]
- 138011928: U1 spliceosomal RNA [K14276]
- 138011929: U1 spliceosomal RNA [K14276]
- 138011930: U1 spliceosomal RNA [K14276]
- 138011931: U1 spliceosomal RNA [K14276]
- 138011932: U1 spliceosomal RNA [K14276]
- 138011934: U1 spliceosomal RNA [K14276]
- 138011935: U1 spliceosomal RNA [K14276]
- 138011936: U1 spliceosomal RNA [K14276]
- 138011937: U1 spliceosomal RNA [K14276]
- 138011938: U1 spliceosomal RNA [K14276]
- 138011939: U1 spliceosomal RNA [K14276]
- 138011940: U1 spliceosomal RNA [K14276]
- 138011942: U1 spliceosomal RNA [K14276]
- 138011943: U1 spliceosomal RNA [K14276]
- 138011944: U1 spliceosomal RNA [K14276]
- 138011946: U1 spliceosomal RNA [K14276]
- 138011947: U1 spliceosomal RNA [K14276]
- 138011948: U1 spliceosomal RNA [K14276]
- 138011949: U1 spliceosomal RNA [K14276]
- 138011950: U1 spliceosomal RNA [K14276]
- 138011951: U1 spliceosomal RNA [K14276]
- 138011952: U1 spliceosomal RNA [K14276]
- 138011953: U1 spliceosomal RNA [K14276]
- 138011954: U1 spliceosomal RNA [K14276]
- 138011955: U1 spliceosomal RNA [K14276]
- 138011958: U1 spliceosomal RNA [K14276]
- 138011959: U1 spliceosomal RNA [K14276]
- 138011960: U1 spliceosomal RNA [K14276]
- 138011961: U1 spliceosomal RNA [K14276]
- 138011962: U1 spliceosomal RNA [K14276]
- 138011963: U1 spliceosomal RNA [K14276]
- 138011964: U1 spliceosomal RNA [K14276]
- 138011965: U1 spliceosomal RNA [K14276]
- 138011966: U1 spliceosomal RNA [K14276]
- 138011967: U1 spliceosomal RNA [K14276]
- 138011969: U1 spliceosomal RNA [K14276]
- 138011970: U1 spliceosomal RNA [K14276]
- 138011971: U1 spliceosomal RNA [K14276]
- 138011972: U1 spliceosomal RNA [K14276]
- 138011974: U1 spliceosomal RNA [K14276]
- 138011975: U1 spliceosomal RNA [K14276]
- 138011976: U1 spliceosomal RNA [K14276]
- 138011977: U1 spliceosomal RNA [K14276]
- 138011978: U1 spliceosomal RNA [K14276]
- 138011980: U1 spliceosomal RNA [K14276]
- 138011982: U1 spliceosomal RNA [K14276]
- 138011983: U1 spliceosomal RNA [K14276]
- 138011984: U1 spliceosomal RNA [K14276]
- 138011985: U1 spliceosomal RNA [K14276]
- 138011986: U1 spliceosomal RNA [K14276]
- 138011988: U1 spliceosomal RNA [K14276]
- 138011989: U1 spliceosomal RNA [K14276]
- 138011990: U1 spliceosomal RNA [K14276]
- 138011991: U1 spliceosomal RNA [K14276]
- 138011992: U1 spliceosomal RNA [K14276]
- 138011994: U1 spliceosomal RNA [K14276]
- 138011995: U1 spliceosomal RNA [K14276]
- 138011996: U1 spliceosomal RNA [K14276]
- 138011997: U1 spliceosomal RNA [K14276]
- 138011998: U1 spliceosomal RNA [K14276]
- 138011999: U1 spliceosomal RNA [K14276]
- 138012000: U1 spliceosomal RNA [K14276]
- 138012001: U1 spliceosomal RNA [K14276]
- 138012002: U1 spliceosomal RNA [K14276]
- 138012003: U1 spliceosomal RNA [K14276]
- 138012006: U1 spliceosomal RNA [K14276]
- 138012007: U1 spliceosomal RNA [K14276]
- 138012008: U1 spliceosomal RNA [K14276]
- 138012009: U1 spliceosomal RNA [K14276]
- 138012010: U1 spliceosomal RNA [K14276]
- 138012011: U1 spliceosomal RNA [K14276]
- 138012012: U1 spliceosomal RNA [K14276]
- 138012014: U1 spliceosomal RNA [K14276]
- 138012015: U1 spliceosomal RNA [K14276]
- 138012017: U1 spliceosomal RNA [K14276]
- 137978120: U2 spliceosomal RNA [K14277]
- 137978121: U2 spliceosomal RNA [K14277]
- 137978122: U2 spliceosomal RNA [K14277]
- 137978123: U2 spliceosomal RNA [K14277]
- 137978124: U2 spliceosomal RNA [K14277]
- 137978125: U2 spliceosomal RNA [K14277]
- 137978127: U2 spliceosomal RNA [K14277]
- 137978128: U2 spliceosomal RNA [K14277]
- 137978129: U2 spliceosomal RNA [K14277]
- 137981234: U2 spliceosomal RNA [K14277]
- 137981235: U2 spliceosomal RNA [K14277]
- 137981237: U2 spliceosomal RNA [K14277]
- 137981238: U2 spliceosomal RNA [K14277]
- 137981239: U2 spliceosomal RNA [K14277]
- 137981240: U2 spliceosomal RNA [K14277]
- 137981241: U2 spliceosomal RNA [K14277]
- 137982181: U2 spliceosomal RNA [K14277]
- 137982185: U2 spliceosomal RNA [K14277]
- 137982190: U2 spliceosomal RNA [K14277]
- 137982197: U2 spliceosomal RNA [K14277]
- 137982204: U2 spliceosomal RNA [K14277]
- 137982207: U2 spliceosomal RNA [K14277]
- 137982214: U2 spliceosomal RNA [K14277]
- 137982221: U2 spliceosomal RNA [K14277]
- 137982235: U2 spliceosomal RNA [K14277]
- 137982237: U2 spliceosomal RNA [K14277]
- 137982242: U2 spliceosomal RNA [K14277]
- 137982247: U2 spliceosomal RNA [K14277]
- 137982254: U2 spliceosomal RNA [K14277]
- 137982263: U2 spliceosomal RNA [K14277]
- 137982269: U2 spliceosomal RNA [K14277]
- 137982276: U2 spliceosomal RNA [K14277]
- 137982302: U2 spliceosomal RNA [K14277]
- 137982308: U2 spliceosomal RNA [K14277]
- 137982315: U2 spliceosomal RNA [K14277]
- 137982319: U2 spliceosomal RNA [K14277]
- 137982330: U2 spliceosomal RNA [K14277]
- 137985800: U2 spliceosomal RNA [K14277]
- 137985801: U2 spliceosomal RNA [K14277]
- 137985802: U2 spliceosomal RNA [K14277]
- 137985804: U2 spliceosomal RNA [K14277]
- 137985805: U2 spliceosomal RNA [K14277]
- 137985807: U2 spliceosomal RNA [K14277]
- 137985808: U2 spliceosomal RNA [K14277]
- 137985809: U2 spliceosomal RNA [K14277]
- 137985810: U2 spliceosomal RNA [K14277]
- 137985811: U2 spliceosomal RNA [K14277]
- 137985812: U2 spliceosomal RNA [K14277]
- 137985813: U2 spliceosomal RNA [K14277]
- 137985814: U2 spliceosomal RNA [K14277]
- 137985815: U2 spliceosomal RNA [K14277]
- 137985816: U2 spliceosomal RNA [K14277]
- 137985818: U2 spliceosomal RNA [K14277]
- 137985820: U2 spliceosomal RNA [K14277]
- 137985821: U2 spliceosomal RNA [K14277]
- 137985822: U2 spliceosomal RNA [K14277]
- 137985823: U2 spliceosomal RNA [K14277]
- 137985826: U2 spliceosomal RNA [K14277]
- 137985827: U2 spliceosomal RNA [K14277]
- 137985828: U2 spliceosomal RNA [K14277]
- 137985830: U2 spliceosomal RNA [K14277]
- 137985831: U2 spliceosomal RNA [K14277]
- 137985832: U2 spliceosomal RNA [K14277]
- 137985833: U2 spliceosomal RNA [K14277]
- 137985834: U2 spliceosomal RNA [K14277]
- 137985836: U2 spliceosomal RNA [K14277]
- 137985837: U2 spliceosomal RNA [K14277]
- 137985838: U2 spliceosomal RNA [K14277]
- 137985839: U2 spliceosomal RNA [K14277]
- 137985840: U2 spliceosomal RNA [K14277]
- 137985890: U2 spliceosomal RNA [K14277]
- 137985901: U2 spliceosomal RNA [K14277]
- 137985903: U2 spliceosomal RNA [K14277]
- 137985905: U2 spliceosomal RNA [K14277]
- 137985906: U2 spliceosomal RNA [K14277]
- 137985907: U2 spliceosomal RNA [K14277]
- 137985908: U2 spliceosomal RNA [K14277]
- 137985909: U2 spliceosomal RNA [K14277]
- 137985910: U2 spliceosomal RNA [K14277]
- 137985911: U2 spliceosomal RNA [K14277]
- 137985912: U2 spliceosomal RNA [K14277]
- 137985913: U2 spliceosomal RNA [K14277]
- 137985915: U2 spliceosomal RNA [K14277]
- 137986048: U2 spliceosomal RNA [K14277]
- 137986049: U2 spliceosomal RNA [K14277]
- 137986051: U2 spliceosomal RNA [K14277]
- 137986052: U2 spliceosomal RNA [K14277]
- 137986053: U2 spliceosomal RNA [K14277]
- 137986054: U2 spliceosomal RNA [K14277]
- 137986055: U2 spliceosomal RNA [K14277]
- 137986056: U2 spliceosomal RNA [K14277]
- 137986057: U2 spliceosomal RNA [K14277]
- 137986059: U2 spliceosomal RNA [K14277]
- 137986065: U2 spliceosomal RNA [K14277]
- 137986066: U2 spliceosomal RNA [K14277]
- 137986067: U2 spliceosomal RNA [K14277]
- 137986068: U2 spliceosomal RNA [K14277]
- 137986069: U2 spliceosomal RNA [K14277]
- 137986071: U2 spliceosomal RNA [K14277]
- 137986072: U2 spliceosomal RNA [K14277]
- 137986073: U2 spliceosomal RNA [K14277]
- 137986074: U2 spliceosomal RNA [K14277]
- 137986075: U2 spliceosomal RNA [K14277]
- 137986076: U2 spliceosomal RNA [K14277]
- 137986077: U2 spliceosomal RNA [K14277]
- 137986078: U2 spliceosomal RNA [K14277]
- 137986079: U2 spliceosomal RNA [K14277]
- 137986080: U2 spliceosomal RNA [K14277]
- 137986082: U2 spliceosomal RNA [K14277]
- 137986083: U2 spliceosomal RNA [K14277]
- 137986084: U2 spliceosomal RNA [K14277]
- 137986085: U2 spliceosomal RNA [K14277]
- 137986086: U2 spliceosomal RNA [K14277]
- 137986087: U2 spliceosomal RNA [K14277]
- 137986088: U2 spliceosomal RNA [K14277]
- 137986089: U2 spliceosomal RNA [K14277]
- 137986090: U2 spliceosomal RNA [K14277]
- 137986091: U2 spliceosomal RNA [K14277]
- 137986093: U2 spliceosomal RNA [K14277]
- 137986094: U2 spliceosomal RNA [K14277]
- 137986095: U2 spliceosomal RNA [K14277]
- 137986096: U2 spliceosomal RNA [K14277]
- 137986097: U2 spliceosomal RNA [K14277]
- 137986098: U2 spliceosomal RNA [K14277]
- 137986099: U2 spliceosomal RNA [K14277]
- 137986100: U2 spliceosomal RNA [K14277]
- 137986101: U2 spliceosomal RNA [K14277]
- 137986102: U2 spliceosomal RNA [K14277]
- 137986104: U2 spliceosomal RNA [K14277]
- 137986105: U2 spliceosomal RNA [K14277]
- 137986106: U2 spliceosomal RNA [K14277]
- 137986107: U2 spliceosomal RNA [K14277]
- 137986108: U2 spliceosomal RNA [K14277]
- 137986109: U2 spliceosomal RNA [K14277]
- 137986111: U2 spliceosomal RNA [K14277]
- 137986112: U2 spliceosomal RNA [K14277]
- 137986157: U2 spliceosomal RNA [K14277]
- 137986288: U2 spliceosomal RNA [K14277]
- 137986289: U2 spliceosomal RNA [K14277]
- 137986290: U2 spliceosomal RNA [K14277]
- 137986292: U2 spliceosomal RNA [K14277]
- 137986294: U2 spliceosomal RNA [K14277]
- 137986295: U2 spliceosomal RNA [K14277]
- 137986296: U2 spliceosomal RNA [K14277]
- 137986297: U2 spliceosomal RNA [K14277]
